Organism: Miscanthus sinensis
Source: MapMan bin assignment (PLAZA 5.0)

Genes assigned to this bin (6):
Misin04G116900, Misin07G211200, Misin01G203900, Misin09G088500, Misin13G006000, Misin10G068400

MapMan bin: Lipid metabolism > lipid degradation > sphingolipid degradation > glucosylceramidase (GCD)
Identifier: 5.7.5.1
Parent bin: Lipid metabolism > lipid degradation > sphingolipid degradation
